One subsystem of EMBL GEMs Mycobacterium confluentis DSM 44017, a genome-scale metabolic model of Mycobacterium confluentis DSM 44017: 12 reactions and 8 genes.
The model file names no subsystems; reactions are grouped by the subsystem or pathway that their identifiers have in BiGG, VMH, KEGG or MetaCyc, so a group may be only a fragment of its pathway.

- H+ + Nicotinamide adenine dinucleotide phosphate - reduced + O2 + Palmitoyl-CoA (n-C16:0CoA) -> 2 H2O + Hexadecenoyl-CoA (n-C16:1CoA) + Nicotinamide adenine dinucleotide phosphate in the cytosol. Palmitoyl CoA desaturase  n C160CoA   n C161CoA (EC 1.14.19.1), encoded by WP_085148755.1.
- H+ + Nicotinamide adenine dinucleotide phosphate - reduced + O2 + Stearoyl-CoA (n-C18:0CoA) -> 2 H2O + Nicotinamide adenine dinucleotide phosphate + Octadecenoyl-CoA (n-C18:1CoA) in the cytosol. Stearoyl CoA desaturase  n C180CoA   n C181CoA (EC 1.14.19.1), encoded by WP_085153793.1 or WP_085156313.1.
- ATP + 7 Coenzyme A + 6 Flavin adenine dinucleotide oxidized + 6 H2O + 6 Nicotinamide adenine dinucleotide + Tetradecanoate (n-C14:0) -> 7 Acetyl-CoA + AMP + 6 Flavin adenine dinucleotide reduced + 6 H+ + 6 Nicotinamide adenine dinucleotide - reduced + Diphosphate in the cytosol. Fatty acid oxidation (tetradecanoate), encoded by WP_085150209.1 and WP_085150211.1 and WP_085154543.1 and WP_085156004.1.
- ATP + 9 Coenzyme A + 7 Flavin adenine dinucleotide oxidized + 8 H2O + 8 Nicotinamide adenine dinucleotide + Octadecenoate (n-C18:1) -> 9 Acetyl-CoA + AMP + 7 Flavin adenine dinucleotide reduced + 8 H+ + 8 Nicotinamide adenine dinucleotide - reduced + Diphosphate in the cytosol. FAO10, encoded by WP_085150209.1 and WP_085150211.1 and WP_085154543.1 and WP_085156004.1.
- ATP + 8 Coenzyme A + 6 Flavin adenine dinucleotide oxidized + 7 H2O + Hexadecenoate (n-C16:1) + 7 Nicotinamide adenine dinucleotide -> 8 Acetyl-CoA + AMP + 6 Flavin adenine dinucleotide reduced + 7 H+ + 7 Nicotinamide adenine dinucleotide - reduced + Diphosphate in the cytosol. FAO11, encoded by WP_085150209.1 and WP_085150211.1 and WP_085154543.1 and WP_085156004.1.
- H+ + Malonyl-CoA -> Acetyl-CoA + CO2 in the cytosol. Malonyl-CoA Decarboxylase cytoplasmic (EC 4.1.1.9), encoded by WP_085148290.1.
- H2O + Phosphatidyl 1D myo inositol -> 1,2-Diacyl-sn-glycerol (dihexadecanoyl, n-C16:0) + H+ + 1D-myo-Inositol 1-phosphate in the cytosol. PLCD, no gene assigned.
- H2O + Phosphatidylethanolamine (dihexadecanoyl, n-C16:0) -> 2-Acyl-sn-glycero-3-phosphoethanolamine (n-C16:0) + H+ + Hexadecanoate (n-C16:0) in the cytosol. PLIPA1E160 (EC 3.1.1.32), no gene assigned.
- ATP + 8 Coenzyme A + 7 Flavin adenine dinucleotide oxidized + 7 H2O + Hexadecanoate (n-C16:0) + 7 Nicotinamide adenine dinucleotide -> 8 Acetyl-CoA + AMP + 7 Flavin adenine dinucleotide reduced + 7 H+ + 7 Nicotinamide adenine dinucleotide - reduced + Diphosphate in the cytosol. Fatty acid oxidation (n-C16:0), encoded by WP_085150209.1 and WP_085150211.1 and WP_085154543.1 and WP_085156004.1.
- H2O + Phosphatidylethanolamine (dioctadecanoyl, n-C18:0) -> 2-Acyl-sn-glycero-3-phosphoethanolamine (n-C18:0) + H+ + Octadecanoate (n-C18:0) in the cytosol. PLIPA1E180 (EC 3.1.1.32), no gene assigned.
- ATP + 9 Coenzyme A + 8 Flavin adenine dinucleotide oxidized + 8 H2O + 8 Nicotinamide adenine dinucleotide + Octadecanoate (n-C18:0) -> 9 Acetyl-CoA + AMP + 8 Flavin adenine dinucleotide reduced + 8 H+ + 8 Nicotinamide adenine dinucleotide - reduced + Diphosphate in the cytosol. Fatty acid oxidation (octadecanoate), encoded by WP_085150209.1 and WP_085150211.1 and WP_085154543.1 and WP_085156004.1.
- 3 H+ + Malonyl-CoA + 2 Nicotinamide adenine dinucleotide phosphate - reduced + Octadecanoate (n-C18:0) -> CO2 + Coenzyme A + H2O + 2 Nicotinamide adenine dinucleotide phosphate + Arachidic acid in the cytosol. FAS200, no gene assigned.

Subsystem: Fatty Acid Metabolism